# Cell cycle organisation > cytokinesis > phragmoplast microtubule organization > microtubule plus-end-tracking protein (EB1)

Organism: Malus domestica
Source: MapMan bin assignment (PLAZA 5.0)

Genes assigned to this bin (6):
- MD15G1288400
- MD16G1114300
- MD02G1178500
- MD14G1197800
- MD06G1191400
- MD00G1186200

Identifier: 13.4.3.1
Parent bin: Cell cycle organisation > cytokinesis > phragmoplast microtubule organization
